A KEGG organism pathway
Organism: Rhizobium indigoferae (Prokaryotes > Bacteria > Alphaproteobacteria > Rhizobium)
Derived from the reference map by orthology, which does not show that the pathway is active here.
Only part of this genome's gene assignments is listed here.

Reaction sequence 1
Step 1: L-Glutamate => N-Acetyl-L-glutamate. Acetyl-CoA + L-Glutamate <=> CoA + N-Acetyl-L-glutamate (R00259, EC 2.3.1.1). Catalysed by glutamate N-acetyltransferase / amino-acid N-acetyltransferase: argJ (U5G49_003947).
Step 2: N-Acetyl-L-glutamate => N-Acetyl-L-glutamate 5-phosphate. ATP + N-Acetyl-L-glutamate <=> ADP + N-Acetyl-L-glutamate 5-phosphate (R02649, EC 2.7.2.8). Catalysed by acetylglutamate kinase: argB (U5G49_000073).
Step 3: N-Acetyl-L-glutamate 5-phosphate => N-Acetyl-L-glutamate 5-semialdehyde. N-Acetyl-L-glutamate 5-semialdehyde + Orthophosphate + NADP+ <=> N-Acetyl-L-glutamate 5-phosphate + NADPH + H+ (R03443, EC 1.2.1.38). Catalysed by N-acetyl-gamma-glutamyl-phosphate reductase: argC (U5G49_001356).
Step 4: N-Acetyl-L-glutamate 5-semialdehyde => N-Acetylornithine. N-Acetylornithine + 2-Oxoglutarate <=> N-Acetyl-L-glutamate 5-semialdehyde + L-Glutamate (R02283, EC 2.6.1.11). Catalysed by acetylornithine/N-succinyldiaminopimelate aminotransferase: U5G49_000190.
Step 5: N-Acetylornithine => L-Ornithine. N-Acetylornithine + H2O <=> Acetate + L-Ornithine (R00669, EC 3.5.1.16). Catalysed by acetylornithine deacetylase: argE (U5G49_005928). Alternatively: N-Acetylornithine + L-Glutamate <=> L-Ornithine + N-Acetyl-L-glutamate (R02282, EC 2.3.1.35). Catalysed by glutamate N-acetyltransferase / amino-acid N-acetyltransferase: argJ.

Reaction sequence 2
Step 1: Carbamoyl phosphate + L-Ornithine => L-Citrulline. Carbamoyl phosphate + L-Ornithine <=> Orthophosphate + L-Citrulline (R01398, EC 2.1.3.3). Catalysed by ornithine carbamoyltransferase: argF (U5G49_000191).
Step 2: L-Citrulline + L-Aspartate => N-(L-Arginino)succinate. ATP + L-Citrulline + L-Aspartate <=> AMP + Diphosphate + N-(L-Arginino)succinate (R01954, EC 6.3.4.5). Catalysed by argininosuccinate synthase: U5G49_002537, U5G49_004148.
Step 3: N-(L-Arginino)succinate => L-Arginine + Fumarate. N-(L-Arginino)succinate <=> Fumarate + L-Arginine (R01086, EC 4.3.2.1). Catalysed by argininosuccinate lyase: argH (U5G49_003978).

Reaction sequence 3 (genes listed for only part of it)
Step 1: Ammonia => L-Glutamine. ATP + L-Glutamate + Ammonia <=> ADP + Orthophosphate + L-Glutamine (R00253, EC 6.3.1.2). Catalysed by glutamine synthetase: U5G49_000392, U5G49_001113, glnA (U5G49_001948), U5G49_002996, U5G49_003215.
Step 2: L-Glutamine => Carbamoyl phosphate. 2 ATP + L-Glutamine + HCO3- + H2O <=> 2 ADP + Orthophosphate + L-Glutamate + Carbamoyl phosphate (R00575, EC 6.3.5.5). Catalysed by carbamoyl-phosphate synthase large subunit: carB (U5G49_003084); carbamoyl-phosphate synthase small subunit: carA (U5G49_003075).
Step 3: Carbamoyl phosphate => L-Citrulline. Reaction R01398 (argF), as in step 1 of reaction sequence 2.
Step 4: L-Citrulline => N-(L-Arginino)succinate. Reaction R01954 (U5G49_002537, U5G49_004148), as in step 2 of reaction sequence 2.
Step 5: N-(L-Arginino)succinate => L-Arginine. Reaction R01086 (argH), as in step 3 of reaction sequence 2.
Step 6: L-Arginine => CO2 + Ammonia. Reaction R13308.

Further reactions
- N-Acetyl-L-citrulline => L-Citrulline. N-Acetyl-L-citrulline + H2O <=> Acetate + L-Citrulline (R09107, EC 3.5.1.16). Catalysed by acetylornithine deacetylase: argE.
- L-Arginine => L-Ornithine + Urea. L-Arginine + H2O <=> L-Ornithine + Urea (R00551, EC 3.5.3.1). Catalysed by arginase: rocF (U5G49_004039).
- L-Glutamate <=> Ammonia. L-Glutamate + NAD+ + H2O <=> 2-Oxoglutarate + Ammonia + NADH + H+ (R00243, EC 1.4.1.2). Catalysed by glutamate dehydrogenase: U5G49_004361.
- L-Arginine <=> L-Citrulline. L-Arginine + H2O <=> L-Citrulline + Ammonia (R00552, EC 3.5.3.6). Catalysed by arginine deiminase: arcA (U5G49_005731).
- L-Glutamine => Ammonia. L-Glutamine + H2O <=> L-Glutamate + Ammonia (R00256, EC 3.5.1.2, 6.3.5.5). Catalysed by glutaminase: U5G49_002176; carbamoyl-phosphate synthase large subunit: carB; carbamoyl-phosphate synthase small subunit: carA; phosphoribosylformylglycinamidine synthase subunit PurQ / glutaminase: purQ (U5G49_002158).
- Urea-1-carboxylate => CO2. Urea-1-carboxylate + H2O <=> 2 CO2 + 2 Ammonia (R00005, EC 3.5.1.54). Catalysed by allophanate hydrolase: U5G49_002009.
- Urea => Ammonia + HCO3-. Urea + 2 H2O <=> HCO3- + 2 Ammonia (R13420, EC 3.5.1.5). Catalysed by urease subunit alpha: ureC (U5G49_003403); urease subunit beta: U5G49_003406; urease subunit gamma: U5G49_003408.
- 2-Oxoglutarate => L-Glutamate. L-Aspartate + 2-Oxoglutarate <=> Oxaloacetate + L-Glutamate (R00355, EC 2.6.1.1). Catalysed by aspartate aminotransferase: U5G49_003106, U5G49_007317.

This pathway is Arginine biosynthesis - Rhizobium indigoferae.
KEGG pathway rif00220
Class: Metabolism > Amino acid metabolism

Modules complete in this genome
- Ornithine biosynthesis, glutamate => ornithine (M00028)
- Arginine biosynthesis, ornithine => arginine (M00844)
